mesenchymal chondrosarcoma
Mus musculus, Rat Genome Database disease ontology annotations

A rare aggressive variant of chondrosarcoma, characterized by a biphasic histologic pattern of small compact cells intermixed with islands of cartilaginous matrix. Mesenchymal chondrosarcomas have a predilection for flat bones; long tubular bones are rarely affected. They tend to occur in the younger age group and are highly metastatic. (DeVita Jr et al., Cancer: Principles & Practice of Oncology, 3d ed, p1456)

Identifier: DOID:4545
Synonyms: Mesenchymal Chondrosarcomas
Parent terms: is a chondrosarcoma
Evidence codes: ISO sequence orthology

Genes annotated directly (5):
- Cd99 (CD99 antigen): ISO from CTD PMID:12817616
- Il1a (interleukin 1 alpha): ISO from CTD PMID:12817616
- Bcl2 (B cell leukemia/lymphoma 2): ISO from CTD PMID:12817616
- Pdgfra (platelet derived growth factor receptor, alpha polypeptide): ISO from CTD PMID:12817616
- Mki67 (antigen identified by monoclonal antibody Ki 67): ISO from CTD PMID:12817616
